Pathway: Mismatch repair - Hydra vulgaris (swiftwater hydra)
KEGG pathway hmg03430
Organism: Hydra vulgaris (swiftwater hydra) (Eukaryotes > Animals > other Eumetazoa > Cnidarians)
Derived from the reference map by orthology, which does not show that the pathway is active here.
Class: Genetic Information Processing > Replication and repair

[Genes]
* LOC100200293 (100200293): single-stranded DNA-binding protein, mitochondrial isoform X1 [K03111]
* LOC100206285 (100206285): mismatch repair endonuclease PMS2 [K10858]
* LOC100198136 (100198136): DNA mismatch repair protein Mlh1 [K08734]
* LOC100209507 (100209507): DNA mismatch repair protein Msh6 isoform X1 [K08737]
* LOC100200908 (100200908): DNA mismatch repair protein Msh2 isoform X1 [K08735]
* LOC100201087 (100201087): DNA mismatch repair protein Msh3 [K08736]
* rfc1 (100190918): replication factor C large subunit [K10754]
* LOC100199898 (100199898): replication factor C subunit 2 isoform X1 [K10755]
* LOC100205184 (100205184): replication factor C subunit 4 isoform X1 [K10755]
* LOC100206290 (100206290): replication factor C subunit 3 [K10756]
* LOC100208083 (100208083): replication factor C subunit 5 isoform X1 [K10756]
* LOC101236243 (101236243): replication factor C subunit 5-like [K10756]
* LOC100204143 (100204143): proliferating cell nuclear antigen [K04802]
* LOC101238090 (101238090): exonuclease 1 isoform X1 [K10746; EC 3.1.-.-]
* LOC100196971 (100196971): replication protein A 70 kDa DNA-binding subunit isoform X1 [K07466]
* LOC100214070 (100214070): replication protein A 32 kDa subunit isoform X1 [K10739]
* LOC100208760 (100208760): replication protein A 14 kDa subunit [K10740]
* LOC100200641 (100200641): DNA polymerase delta catalytic subunit isoform X1 [K02327; EC 2.7.7.7]
* LOC100214471 (100214471): DNA polymerase delta subunit 2 isoform X1 [K02328]
* LOC100206246 (100206246): DNA ligase 1 isoform X1 [K10747; EC 6.5.1.1, 6.5.1.6, 6.5.1.7]
